EMBL GEMs Streptomyces phaeochromogenes NRRL B 1248: Glycolysis / Gluconeogenesis
Organism: Streptomyces phaeochromogenes NRRL B 1248
20 reactions and 34 genes.
The model file names no subsystems; reactions are grouped by the subsystem or pathway that their identifiers have in BiGG, VMH, KEGG or MetaCyc, so a group may be only a fragment of its pathway.

1. Alcohol dehydrogenase (ethanol, NADP), EC 1.1.1.1, 1.1.1.184, 1.1.1.2
   Ethanol + Nicotinamide adenine dinucleotide phosphate <-> Acetaldehyde + H+ + Nicotinamide adenine dinucleotide phosphate - reduced  (cytosol)
   Genes: WP_055614191.1 or WP_055614255.1

2. Enolase, EC 4.2.1.11
   D-Glycerate 2-phosphate <-> H2O + Phosphoenolpyruvate  (cytosol)
   Genes: WP_055618336.1

3. Pyruvate kinase, EC 2.7.1.40
   ADP + H+ + Phosphoenolpyruvate -> ATP + Pyruvate  (cytosol)
   Genes: WP_055611751.1 or pyk [WP_055615811_1]

4. Phosphoenolpyruvate synthase, EC 2.7.9.2
   ATP + H2O + Pyruvate -> AMP + 2 H+ + Phosphoenolpyruvate + Phosphate  (cytosol)
   Genes: WP_079053557.1

5. Fructose-bisphosphate aldolase, EC 4.1.2.13
   D-Fructose 1,6-bisphosphate <-> Dihydroxyacetone phosphate + Glyceraldehyde 3-phosphate  (cytosol)
   Genes: WP_055610665.1 or fbaA [WP_055618173_1] or WP_079053610.1

6. Triose-phosphate isomerase, EC 5.3.1.1
   Dihydroxyacetone phosphate <-> Glyceraldehyde 3-phosphate  (cytosol)
   Genes: WP_055615079.1 or WP_055615080.1

7. Fructose 6-phosphate aldolase, EC 4.1.2
   D-Fructose 6-phosphate <-> Dihydroxyacetone + Glyceraldehyde 3-phosphate  (cytosol)

8. Glyceraldehyde-3-phosphate dehydrogenase, EC 1.2.1.59
   Glyceraldehyde 3-phosphate + Nicotinamide adenine dinucleotide + Phosphate <-> 3-Phospho-D-glyceroyl phosphate + H+ + Nicotinamide adenine dinucleotide - reduced  (cytosol)
   Genes: gap [WP_055615081_1] or OG437_RS46270 [WP_055616970_1]

9. Phosphoglycerate kinase, EC 2.7.2.3
   3-Phospho-D-glycerate + ATP <-> 3-Phospho-D-glyceroyl phosphate + ADP  (cytosol)
   Genes: WP_055615080.1

10. Fructose-bisphosphatase, EC 3.1.3.11
   D-Fructose 1,6-bisphosphate + H2O -> D-Fructose 6-phosphate + Phosphate  (cytosol)
   Genes: glpX [WP_055615017_1] or hisN [WP_055617014_1]

11. Glucose-6-phosphate isomerase, EC 5.3.1.9
   D-Glucose 6-phosphate <-> D-Fructose 6-phosphate  (cytosol)
   Genes: WP_055615077.1

12. Glycine-cleavage complex, EC 1.8.1.4
   Nicotinamide adenine dinucleotide + Dihydrolipolprotein -> H+ + Nicotinamide adenine dinucleotide - reduced + Lipoylprotein  (cytosol)
   Genes: OG437_RS30715 [WP_055615595_1] and OG437_RS44255 [WP_055616074_1]

13. Hexokinase (D-glucose:ATP), EC 2.7.1.2
   ATP + D-Glucose -> ADP + D-Glucose 6-phosphate + H+  (cytosol)
   Genes: OG437_RS14665 [WP_055612056_1] or WP_055613456.1 or WP_055613694.1 or OG437_RS37285 [WP_055614337_1] or OG437_RS39165 [WP_055617781_1]

14. PEPCK re, EC 4.1.1.32
   GTP + Oxaloacetate -> CO2 + GDP + Phosphoenolpyruvate  (cytosol)
   Genes: WP_055614156.1

15. Phosphoglycerate mutase, EC 5.4.2.12
   D-Glycerate 2-phosphate <-> 3-Phospho-D-glycerate  (cytosol)
   Genes: WP_055610143.1 or WP_055611261.1 or OG437_RS11430 [WP_055613324_1] or WP_055617834.1

16. 1,4-alpha-glucan branching enzyme (glycogen -> bglycogen), EC 2.4.1.18
   Glycogen -> Branching glycogen  (cytosol)
   Genes: WP_079053672.1 or WP_079053691.1

17. Glycogen debranching enzyme (bglycogen -> glycogen), EC 2.4.1.18
   Branching glycogen -> Glycogen  (cytosol)
   Genes: WP_055616090.1

18. Glycogen phosphorylase
   Glycogen + Phosphate -> D-Glucose 1-phosphate  (cytosol)
   Genes: WP_079053691.1

19. Glucose-1-phosphate adenylyltransferase, EC 2.7.7.27
   ATP + D-Glucose 1-phosphate + H+ -> ADPglucose + Diphosphate  (cytosol)
   Genes: glgC [WP_055615191_1] or galU [WP_055615853_1]

20. Glycogen synthase (ADPGlc), EC 2.4.1.21
   ADPglucose -> ADP + Glycogen + H+  (cytosol)
   Genes: WP_055618701.1

Genes: WP_055614191.1, WP_055614255.1, WP_055618336.1, WP_055610665.1, fbaA, WP_079053610.1, glpX, hisN, gap, OG437_RS46270, OG437_RS30715, OG437_RS44255, WP_079053672.1, WP_079053691.1, WP_055618701.1, WP_055616090.1, glgC, galU, OG437_RS14665, WP_055613456.1, WP_055613694.1, OG437_RS37285, OG437_RS39165, WP_055614156.1, WP_055615077.1, WP_055615080.1, WP_055610143.1, WP_055611261.1, OG437_RS11430, WP_055617834.1, WP_079053557.1, WP_055611751.1, pyk, WP_055615079.1